Organism: Capitella teleta. Proteins placed by automatic annotation (unreviewed entries).

Sub-pathway: L-glutamate from 2-oxoglutarate and L-glutamine (NAD(+) route)
Step 1 of 1: glutamate synthase (NADH) (EC 1.4.1.14). Genes: CapteG177943 (R7TYY9)
  2 L-glutamate + NAD(+) = L-glutamine + 2-oxoglutarate + NADH + H(+) [RHEA:13753]

Pathway: L-glutamate biosynthesis via GLT pathway (amino-acid biosynthesis) in Capitella teleta.
